1-deoxy-D-xylulose 5-phosphate biosynthesis in Corynebacterium tuberculostearicum

Class: Metabolic intermediate biosynthesis. Proteins placed by automatic annotation (unreviewed entries).

Sub-pathway: 1-deoxy-D-xylulose 5-phosphate from D-glyceraldehyde 3-phosphate and pyruvate
Step 1 of 1: 1-deoxy-D-xylulose-5-phosphate synthase (EC 2.2.1.7). Genes: dxs (JDP02_05385, A0A8I1HXU2)
  D-glyceraldehyde 3-phosphate + pyruvate + H(+) = 1-deoxy-D-xylulose 5-phosphate + CO2 [RHEA:12605]
